Molybdopterin biosynthesis in Poecile atricapillus

Class: Cofactor biosynthesis. Proteins placed by automatic annotation (unreviewed entries).

Member: molybdopterin molybdotransferase (EC 2.10.1.1); molybdopterin adenylyltransferase (EC 2.7.7.75). Genes: Gphn (POEATR_R04958, A0A7K7Q8K0)
  adenylyl-molybdopterin + molybdate = Mo-molybdopterin + AMP + H(+) [RHEA:35047]
  molybdopterin + ATP + H(+) = adenylyl-molybdopterin + diphosphate [RHEA:31331]
Other members. Genes: Mocs1_0 (POEATR_R07098, A0A7K7QHD7), Mocs2_1 (POEATR_R15862, A0A7K7QIR4)
